# RNA processing > messenger ribonucleoparticle (mRNP) export > mRNP remodeling > regulatory factor (LNO1)

Organism: Glycine max
Source: MapMan bin assignment (PLAZA 5.0)

Genes assigned to this bin (2):
- LOC100794048 (nuclear pore complex protein NUP214)
- LOC100806517 (nuclear pore complex protein NUP214)

Identifier: 16.10.3.3
Parent bin: RNA processing > messenger ribonucleoparticle (mRNP) export > mRNP remodeling
